One subsystem of EMBL GEMs Chryseobacterium scophthalmum DSM 16779, a genome-scale metabolic model of Chryseobacterium scophthalmum DSM 16779: 4 reactions and 3 genes.
The model file names no subsystems; reactions are grouped by the subsystem or pathway that their identifiers have in BiGG, VMH, KEGG or MetaCyc, so a group may be only a fragment of its pathway.

- DCMP + H+ + H2O <-> DUMP + Ammonium in the cytosol. DCMP deaminase (EC 3.5.4.12), encoded by WP_074230347.1.
- Cytidine + ITP -> CMP + H+ + IDP in the cytosol. ITP:cytidine 5'-phosphotransferase (EC 2.7.1.48), encoded by WP_074229114.1.
- H+ + IDP + Phosphoenolpyruvate -> ITP + Pyruvate in the cytosol. Pyruvate kinase(5) (EC 2.7.1.40), encoded by WP_074232022.1.
- ITP + Uridine -> H+ + IDP + UMP in the cytosol. Uridine kinase (ITP:Uridine) (EC 2.7.1.48), encoded by WP_074229114.1.

Subsystem: Pyrimidine metabolism